1944635.3 (emmamglass/ProbioticsAndWomensHealth): Monoterpenoid biosynthesis
Organism: Sutterella seckii
3 reactions and 1 gene.
The model file names no subsystems; reactions are grouped by the subsystem or pathway that their identifiers have in BiGG, VMH, KEGG or MetaCyc, so a group may be only a fragment of its pathway.

1. (-)-Limonene,NADPH:oxygen oxidoreductase (6-hydroxylating), EC 1.14.13.48
   Limonene + NADPH + O2 + H+ => (-)-trans-Carveol + H2O + NADP  (cytosol)
   Genes: ag:AAC25032

2. Carveol Dehydrogenase, EC 1.1.1.243
   NADP + (-)-trans-Carveol <=> Carvol + NADPH + H+  (cytosol)
   Genes: ag:AAC25032

3. (-)-Limonene,NADPH:oxygen oxidoreductase (7-hydroxylating), EC 1.14.13.49
   NADPH + O2 + H+ + Limonene => Perillyl alcohol + H2O + NADP  (cytosol)
   Genes: ag:AAC25032